Organism: Trochodendron aralioides
Source: MapMan bin assignment (PLAZA 5.0)

Protein kinase (2):
TAR371G0458, TAR629G2259

Protein kinase (1):
TAR623G1642

Phosphatase (1):
TAR629G3378

Phosphatase (1):
TAR623G1192

MapMan bin: Photosynthesis > photophosphorylation > photosystem II > photosynthetic acclimation > regulatory phosphorylation
Identifier: 1.1.1.5.1
Parent bin: Photosynthesis > photophosphorylation > photosystem II > photosynthetic acclimation
Child terms with annotated genes: Photosynthesis > photophosphorylation > photosystem II > photosynthetic acclimation > regulatory phosphorylation > protein kinase (STN7) (2); Photosynthesis > photophosphorylation > photosystem II > photosynthetic acclimation > regulatory phosphorylation > protein kinase (STN8) (1); Photosynthesis > photophosphorylation > photosystem II > photosynthetic acclimation > regulatory phosphorylation > phosphatase (PPH1/TAP38) (1); Photosynthesis > photophosphorylation > photosystem II > photosynthetic acclimation > regulatory phosphorylation > phosphatase (PBCP) (1)
